MapMan bin: RNA processing > RNA splicing > U2-type-intron-specific major spliceosome > U2 small nuclear ribonucleoprotein particle (snRNP) > U2B snRNP component
Species: Arabidopsis thaliana
Database: MapMan bin assignment (Mercator4 X4, Ensembl Plants 39)
Identifier: 16.4.1.2.2
Parent bin: RNA processing > RNA splicing > U2-type-intron-specific major spliceosome > U2 small nuclear ribonucleoprotein particle (snRNP)

Genes assigned to this bin (2):
- U2B'' (U2 small nuclear ribonucleoprotein B)
- AT1G06960 (RNA-binding (RRM/RBD/RNP motifs) family protein)
